FMN biosynthesis in Meleagris gallopavo

Class: Cofactor biosynthesis. Proteins placed by automatic annotation (unreviewed entries).

Sub-pathway: FMN from riboflavin (ATP route)
Step 1 of 1: riboflavin kinase (EC 2.7.1.26). Genes: RFK (G1N2Y4)
  riboflavin + ATP = FMN + ADP + H(+) [RHEA:14357]
